MapMan bin: Coenzyme metabolism > iron-sulfur cluster assembly machinery > mitochondrial ISC system > assembly phase
Species: Elaeis guineensis
Database: MapMan bin assignment (PLAZA 5.0)
Identifier: 7.11.2.1
Parent bin: Coenzyme metabolism > iron-sulfur cluster assembly machinery > mitochondrial ISC system
Child terms with annotated genes: Coenzyme metabolism > iron-sulfur cluster assembly machinery > mitochondrial ISC system > assembly phase > cysteine desulfurase (NFS1) (1); Coenzyme metabolism > iron-sulfur cluster assembly machinery > mitochondrial ISC system > assembly phase > scaffold protein (ISU) (2); Coenzyme metabolism > iron-sulfur cluster assembly machinery > mitochondrial ISC system > assembly phase > frataxin (2); Coenzyme metabolism > iron-sulfur cluster assembly machinery > mitochondrial ISC system > assembly phase > assembly factor (ISD11) (2); Coenzyme metabolism > iron-sulfur cluster assembly machinery > mitochondrial ISC system > assembly phase > adrenodoxin (2); Coenzyme metabolism > iron-sulfur cluster assembly machinery > mitochondrial ISC system > assembly phase > adrenodoxin oxidoreductase (1)

Coenzyme metabolism > iron-sulfur cluster assembly machinery > mitochondrial ISC system > assembly phase > cysteine desulfurase (NFS1) (1):
p5.00_sc00029_p0059

Coenzyme metabolism > iron-sulfur cluster assembly machinery > mitochondrial ISC system > assembly phase > scaffold protein (ISU) (2):
- p5.00_sc00008_p0266
- p5.00_sc00167_p0020

Coenzyme metabolism > iron-sulfur cluster assembly machinery > mitochondrial ISC system > assembly phase > frataxin (2):
- p5.00_sc00175_p0011
- p5.00_sc00214_p0008

Coenzyme metabolism > iron-sulfur cluster assembly machinery > mitochondrial ISC system > assembly phase > assembly factor (ISD11) (2):
- p5.00_sc00118_p0039
- p5.00_sc00151_p0016

Coenzyme metabolism > iron-sulfur cluster assembly machinery > mitochondrial ISC system > assembly phase > adrenodoxin (2):
- p5.00_sc00008_p0154
- p5.00_sc00004_p0240

Coenzyme metabolism > iron-sulfur cluster assembly machinery > mitochondrial ISC system > assembly phase > adrenodoxin oxidoreductase (1):
p5.00_sc00001_p0428
